Cell cycle organisation > DNA replication > telomere replication > telomere integrity maintenance complex
Brassica rapa, MapMan bin assignment (PLAZA 5.0)

Identifier: 13.2.5.2
Parent bin: Cell cycle organisation > DNA replication > telomere replication
Child terms with annotated genes: Cell cycle organisation > DNA replication > telomere replication > telomere integrity maintenance complex > component STN1 (1); Cell cycle organisation > DNA replication > telomere replication > telomere integrity maintenance complex > component TEN1 (1); Cell cycle organisation > DNA replication > telomere replication > telomere integrity maintenance complex > component CTC1 (1)

Cell cycle organisation > DNA replication > telomere replication > telomere integrity maintenance complex > component STN1 (1):
- BraA08t35483Z

Cell cycle organisation > DNA replication > telomere replication > telomere integrity maintenance complex > component TEN1 (1):
- BraA01t02872Z

Cell cycle organisation > DNA replication > telomere replication > telomere integrity maintenance complex > component CTC1 (1):
- BraA09t38510Z
